Organism: Mus musculus (translated from human by orthology)
Evidence: text mining, prediction, high-throughput screens or automatic expansion of pathway diagrams; not curated as such by hand

Text-mined or predicted regulation:
Runx1 regulates transcription of [this gene product] [PAZAR, DoRothEA confidence D; PMID 20019798]
Transcription factors without a cited paper, each regulates transcription of [this gene product]: Ctcf, Egr1, Ets1, Foxa1, Tal1, Tfap2c [PAZAR, DoRothEA confidence D]

Target: Ighv1-62-2
Identifier: A0A075B680